DNA damage response > DNA repair polymerase activities > DNA polymerase zeta heterodimer > processivity subunit REV7
Triticum dicoccoides, MapMan bin assignment (PLAZA 5.0)

Identifier: 14.2.6.2
Parent bin: DNA damage response > DNA repair polymerase activities > DNA polymerase zeta heterodimer

Genes assigned to this bin (1):
- LOC119329228 (DNA polymerase zeta processivity subunit-like)
